KBase model GCF_000403645.1: Oxidative Phosphorylation
Organism: Salinarchaeum sp. Harcht-Bsk1
10 reactions and 13 genes.
The model file names no subsystems; reactions are grouped by the subsystem or pathway that their identifiers have in BiGG, VMH, KEGG or MetaCyc, so a group may be only a fragment of its pathway.

1. hydrogenase (ubiquinone-8: 2 protons) (rxn10118_c0), EC 1.18.99.1
   2 H+ [cytosol] + H2 [cytosol] + Ubiquinone-8 [cytosol] -> 2 H+ [extracellular space] + Ubiquinol-8 [cytosol]
   Genes: L593_RS08650

2. succinate dehyrdogenase (rxn10126_c0)
   FADH2 + Ubiquinone-8 -> FAD + H+ + Ubiquinol-8  (cytosol)
   Genes: (L593_RS04760 and L593_RS04755) or L593_RS04765

3. quinone reductase (rxn08976_c0), EC 1.6.5.2, 1.6.5.3
   NADH + H+ + 2-Demethylmenaquinone 8 -> NAD + 2-Demethylmenaquinol 8  (cytosol)
   Genes: L593_RS13855 and L593_RS00050

4. NADH dehydrogenase (demethylmenaquinone-8 & 2.8 protons) (rxn10124_c0), EC 1.6.5.3
   NADH [cytosol] + 3.8 H+ [cytosol] + 2-Demethylmenaquinone 8 [cytosol] <-> NAD [cytosol] + 2.8 H+ [extracellular space] + 2-Demethylmenaquinol 8 [cytosol]
   Genes: L593_RS10570 and L593_RS04465

5. lactate oxidation (rxn08792_c0), EC 1.1.2.3
   L-Lactate + Ubiquinone-8 -> Pyruvate + Ubiquinol-8  (cytosol)
   Genes: L593_RS03950

6. NADH dehydrogenase (menaquinone-8 & 0 protons) (rxn08971_c0), EC 1.6.5.3
   NADH + H+ + Menaquinone 8 -> NAD + Menaquinol 8  (cytosol)
   Genes: L593_RS13855 and L593_RS00050

7. cytochrome oxidase bd (menaquinol-8: 2 protons) (rxn10806_c0)
   0.5 O2 [cytosol] + 2 H+ [cytosol] + Menaquinol 8 [cytosol] -> H2O [cytosol] + 2 H+ [extracellular space] + Menaquinone 8 [cytosol]
   Genes: L593_RS08650 or L593_RS08655 or sdhC [L593_RS04770]

8. NADH dehydrogenase (menaquinone-8 & 2 protons) (rxn10123_c0), EC 1.6.5.3
   NADH [cytosol] + 3 H+ [cytosol] + Menaquinone 8 [cytosol] -> NAD [cytosol] + 2 H+ [extracellular space] + Menaquinol 8 [cytosol]
   Genes: L593_RS10570 and L593_RS04465

9. glycerol-3-phosphate dehydrogenase (menaquinone-8) (rxn08557_c0), EC 1.1.99.5
   Glycerol-3-phosphate + Menaquinone 8 -> Glycerone-phosphate + Menaquinol 8  (cytosol)
   Genes: glpA [L593_RS10525] and glpB [L593_RS10530]

10. L-Lactate dehydrogenase (menaquinone) (rxn08793_c0), EC 1.1.2.3
   L-Lactate + Menaquinone 8 -> Pyruvate + Menaquinol 8  (cytosol)
   Genes: L593_RS03950